Gibberellin biosynthesis III (early C-13 hydroxylation)

Organism: Physcomitrella patens
Source: Plant Reactome R-PPA-1119294; GO: gibberellin biosynthetic process (GO:0009686)

Inferred computationally, by protein orthology, from the curated rice pathway; names of forms and residue numbers follow that pathway's proteins.

Parent pathway: Hormone signaling, transport, and metabolism

Steps in order:

Reaction 1: GA53+O2+alpha-ketoglutarate->GA44+CO2+succinate
Equation: GA53 + O2 + 2OG => GA44 + CO2 + SUCCA
Takes place in: cytosol
Catalyst: Homologues of oxidoreductase (LOC_OS01G09300.1), gibberellin 2-beta-dioxygenase activity (EC 1.14.11.13)
Where:
  GA53 = gibberellin A53
  2OG = 2-oxoglutarate(2-)
  GA44 = gibberellin A44
  SUCCA = succinate(2-)
  Homologues of oxidoreductase (LOC_OS01G09300.1) = any of LOC112277545, LOC112283153
Followed by: step 2

Reaction 2: GA44+alpha-ketoglutarate+O2->GA19+succinate+CO2
Equation: GA44 + O2 + 2OG => GA19 + CO2 + SUCCA
Takes place in: cytosol
Catalyst: Homologues of oxidoreductase (LOC_OS01G09300.1), gibberellin 2-beta-dioxygenase activity (EC 1.14.11.13)
Where:
  GA19 = gibberellin A19
Followed by: step 4, step 3

Reaction 3: GA19+O2+alpha-ketoglutarate->GA20+CO2+succinate
Equation: GA19 + O2 + 2OG => GA20 + CO2 + SUCCA
Takes place in: cytosol
Where:
  GA20 = gibberellin A20

Reaction 4: GA19+O2+alpha-ketoglutarate->GA17+succinate+CO2
Equation: GA19 + O2 + 2OG => GA17 + CO2 + SUCCA
Takes place in: cytosol
Catalyst: Homologues of oxidoreductase (LOC_OS01G09300.1), gibberellin 2-beta-dioxygenase activity (EC 1.14.11.13)
Where:
  GA17 = gibberellin A17

Participating genes (2): LOC112277545, LOC112283153